Cell Envelope Biosynthesis in Ndongobacter massiliensis Marseille P3170
Subsystem of EMBL GEMs Ndongobacter massiliensis Marseille P3170, a genome-scale metabolic model of Ndongobacter massiliensis Marseille P3170. It holds 35 reactions and 18 genes.
The model file names no subsystems; reactions are grouped by the subsystem or pathway that their identifiers have in BiGG, VMH, KEGG or MetaCyc, so a group may be only a fragment of its pathway.

reaction | equation | compartment | EC | gene rule | PMID
AACPS6: Acyl-[acyl-carrier-protein] synthetase  (n-C18:0) | Acyl carrier protein + ATP + Octadecanoate (n-C18:0) => AMP + Octadecanoyl-ACP (n-C18:0ACP) + Diphosphate | cytosol | 6.2.1.20 | - | -
AACPS7: Acyl-[acyl-carrier-protein] synthetase  (n-C12:0) | Acyl carrier protein + ATP + Dodecanoate (n-C12:0) => AMP + Dodecanoyl-ACP (n-C12:0ACP) + Diphosphate | cytosol | 6.2.1. | - | -
ALAALAr: D-alanine-D-alanine ligase (reversible) | 2 D-Alanine + ATP <=> ADP + D-Alanyl-D-alanine + H+ + Phosphate | cytosol | 6.3.2.4 | WP_083430712.1 | -
UGMDDS: UDP-N-acetylmuramoyl-L-alanyl-D-glutamyl-meso-2,6-diaminopimeloyl-D-alanyl-D-alanine synthetase | D-Alanyl-D-alanine + ATP + UDP-N-acetylmuramoyl-L-alanyl-D-gamma-glutamyl-meso-2,6-diaminopimelate => ADP + H+ + Phosphate + UDP-N-acetylmuramoyl-L-alanyl-D-glutamyl-meso-2,6-diaminopimeloyl-D-alanyl-D-alanine | cytosol | 6.3.2.10 | WP_072513779.1 | -
PAPPT3: Phospho-N-acetylmuramoyl-pentapeptide-transferase (meso-2,6-diaminopimelate) | Undecaprenyl phosphate + UDP-N-acetylmuramoyl-L-alanyl-D-glutamyl-meso-2,6-diaminopimeloyl-D-alanyl-D-alanine => Undecaprenyl-diphospho-N-acetylmuramoyl-L-alanyl-D-glutamyl-meso-2,6-diaminopimeloyl-D-alanyl-D-alanine + UMP | cytosol | 2.7.8.13 | WP_072514177.1 | -
UAGPT3: UDP-N-acetylglucosamine-N-acetylmuramyl-(pentapeptide)pyrophosphoryl-undecaprenol N-acetylglucosamine transferase | UDP-N-acetyl-D-glucosamine + Undecaprenyl-diphospho-N-acetylmuramoyl-L-alanyl-D-glutamyl-meso-2,6-diaminopimeloyl-D-alanyl-D-alanine => H+ + Undecaprenyl-diphospho-N-acetylmuramoyl-(N-acetylglucosamine)-L-ala-D-glu-meso-2,6-diaminopimeloyl-D-ala-D-ala + UDP | cytosol | 2.4.1.227 | WP_072515132.1 | -
FACOAE140: Fatty-acid-CoA thioesterase (tetradecanoate) | H2O + Tetradecanoyl-CoA (n-C14:0CoA) => CoA + H+ + Tetradecanoate (n-C14:0) | cytosol | 3.1.2.2 | - | -
AACPS1: Acyl-[acyl-carrier-protein] synthetase (n-C14:0) | Acyl carrier protein + ATP + Tetradecanoate (n-C14:0) => AMP + Myristoyl-ACP (n-C14:0ACP) + Diphosphate | cytosol | 6.2.1.20 | - | -
FACOAE160: Fatty-acid-CoA thioesterase (hexadecanoate) | H2O + Palmitoyl-CoA (n-C16:0CoA) => CoA + H+ + Hexadecanoate (n-C16:0) | cytosol | 3.1.2.22 | - | -
AACPS3: Acyl-[acyl-carrier-protein] synthetase  (n-C16:0) | Acyl carrier protein + ATP + Hexadecanoate (n-C16:0) => AMP + Palmitoyl-ACP (n-C16:0ACP) + Diphosphate | cytosol | 6.2.1.20 | - | -
FACOAL141t2pp: Fatty-acid-CoA ligase (tetradecenoate transport via vectoral Co-A coupling) | ATP [cytosol] + CoA [cytosol] + H+ [periplasm] + Tetradecenoate (n-C14:1) [periplasm] => AMP [cytosol] + H+ [cytosol] + Diphosphate [cytosol] + Tetradecenoyl-CoA (n-C14:1CoA) [cytosol] | several | - | - | -
FACOAE141: Fatty-acid-CoA thioesterase (tetradecenoate) | H2O + Tetradecenoyl-CoA (n-C14:1CoA) => CoA + H+ + Tetradecenoate (n-C14:1) | cytosol | - | - | -
FACOAL161t2pp: Fatty-acid-CoA ligase (hexadecenoate transport via vectoral Co-A coupling) | ATP [cytosol] + CoA [cytosol] + H+ [periplasm] + Hexadecenoate (n-C16:1) [periplasm] => AMP [cytosol] + H+ [cytosol] + Hexadecenoyl-CoA (n-C16:1CoA) [cytosol] + Diphosphate [cytosol] | several | - | - | -
FACOAE161: Fatty-acid-CoA thioesterase (hexadecenoate) | H2O + Hexadecenoyl-CoA (n-C16:1CoA) => CoA + H+ + Hexadecenoate (n-C16:1) | cytosol | - | - | -
AACPS4: Acyl-[acyl-carrier-protein] synthetase  (n-C16:1) | Acyl carrier protein + ATP + Hexadecenoate (n-C16:1) => AMP + Cis-hexadec-9-enoyl-[acyl-carrier protein] (n-C16:1) + Diphosphate | cytosol | - | - | -
FACOAL180t2pp: Fatty-acid-CoA ligase (octadecanoate transport via vectoral Co-A coupling) | ATP [cytosol] + CoA [cytosol] + H+ [periplasm] + Octadecanoate (n-C18:0) [periplasm] => AMP [cytosol] + H+ [cytosol] + Diphosphate [cytosol] + Stearoyl-CoA (n-C18:0CoA) [cytosol] | several | - | - | -
FACOAL181t2pp: Fatty-acid-CoA ligase (octadecenoate transport via vectoral Co-A coupling) | ATP [cytosol] + CoA [cytosol] + H+ [periplasm] + Octadecenoate (n-C18:1) [periplasm] => AMP [cytosol] + H+ [cytosol] + Octadecenoyl-CoA (n-C18:1CoA) [cytosol] + Diphosphate [cytosol] | several | - | - | -
G1PACT: Glucosamine-1-phosphate N-acetyltransferase | Acetyl-CoA + D-Glucosamine 1-phosphate => N-Acetyl-D-glucosamine 1-phosphate + CoA + H+ | cytosol | 2.3.1.157 | WP_072514418.1 | -
UAGDP: UDP-N-acetylglucosamine diphosphorylase | N-Acetyl-D-glucosamine 1-phosphate + H+ + UTP => Diphosphate + UDP-N-acetyl-D-glucosamine | cytosol | 2.7.7.23 | WP_072514418.1 | -
UAGCVT: UDP-N-acetylglucosamine 1-carboxyvinyltransferase | Phosphoenolpyruvate + UDP-N-acetyl-D-glucosamine => Phosphate + UDP-N-acetyl-3-O-(1-carboxyvinyl)-D-glucosamine | cytosol | 2.5.1.7 | WP_072514925.1 | -
UAPGR: UDP-N-acetylenolpyruvoylglucosamine reductase | H+ + NADPH + UDP-N-acetyl-3-O-(1-carboxyvinyl)-D-glucosamine => NADP+ + UDP-N-acetylmuramate | cytosol | 1.3.1.98 | WP_083430831.1 | -
UAMAS: UDP-N-acetylmuramoyl-L-alanine synthetase | L-Alanine + ATP + UDP-N-acetylmuramate => ADP + H+ + Phosphate + UDP-N-acetylmuramoyl-L-alanine | cytosol | 6.3.2.8 | WP_072514419.1 | -
UAMAGS: UDP-N-acetylmuramoyl-L-alanyl-D-glutamate synthetase | ATP + D-Glutamate + UDP-N-acetylmuramoyl-L-alanine => ADP + H+ + Phosphate + UDP-N-acetylmuramoyl-L-alanyl-D-glutamate | cytosol | 6.3.2.9 | WP_072514178.1 | -
UAAGDS: UDP-N-acetylmuramoyl-L-alanyl-D-glutamyl-meso-2,6-diaminopimelate synthetase | Meso-2,6-Diaminoheptanedioate + ATP + UDP-N-acetylmuramoyl-L-alanyl-D-glutamate => ADP + H+ + Phosphate + UDP-N-acetylmuramoyl-L-alanyl-D-gamma-glutamyl-meso-2,6-diaminopimelate | cytosol | 6.3.2.13 | WP_083430739.1 or WP_083430858.1 | -
GALUi: UTP-glucose-1-phosphate uridylyltransferase (irreversible) | D-Glucose 1-phosphate + H+ + UTP => Diphosphate + UDPglucose | cytosol | 2.7.7.9 | WP_072514920.1 | -
UDPGD: UDPglucose 6-dehydrogenase | H2O + 2 NAD+ + UDPglucose => 3 H+ + 2 NADH + UDP-D-glucuronate | cytosol | 1.1.1.22 | WP_072515176.1 | -
GLUR: Glutamate racemase | D-Glutamate <=> L-Glutamate | cytosol | 5.1.1.3 | WP_072513855.1 or WP_072514223.1 | -
MDDCP1ex: Murein D,D-carboxypeptidase (murein5px4p) (periplasm) | H2O + Two disacharide linked murein units, pentapeptide crosslinked tetrapeptide (A2pm->D-ala) (middle of chain) => D-Alanine + Two disacharide linked murein units, tetrapeptide corsslinked tetrapeptide (A2pm->D-ala) (middle of chain) | extracellular space | 3.4.16.4 | WP_072514691.1 | -
MDDCP2ex: Murein D,D-carboxypeptidase (murein5px4px4p) (periplasm) | H2O + Three disacharide linked murein units (pentapeptide crosslinked tetrapeptide (A2pm->D-ala) tetrapeptide corsslinked tetrapeptide (A2pm->D-ala)) (middle of chain) => D-Alanine + Three disacharide linked murein units (tetrapeptide crosslinked tetrapeptide (A2pm->D-ala) & tetrapeptide corsslinked tetrapeptide (A2pm->D-ala)) (middle of chain) | extracellular space | 3.4.16.4 | WP_072514691.1 | -
MDDCP3ex: Murein D,D-carboxypeptidase (murein5p5p) (periplasm) | H2O + Two linked disacharide pentapeptide murein units (uncrosslinked, middle of chain) => D-Alanine + Two linked disacharide pentapeptide and tetrapeptide murein units (uncrosslinked, middle of chain) | extracellular space | 3.4.16.4 | WP_072514691.1 | -
MDDCP4ex: Murein D,D-carboxypeptidase (murein5p4p) (periplasm) | H2O + Two linked disacharide pentapeptide and tetrapeptide murein units (uncrosslinked, middle of chain) => D-Alanine + Two linked disacharide tetrapeptide murein units (uncrosslinked, middle of chain) | extracellular space | 3.4.16.4 | WP_072514691.1 | -
MDDCP5ex: Murein D,D-carboxypeptidase (murein5p3p) (periplasm) | H2O + Two linked disacharide pentapeptide and tripeptide murein units (uncrosslinked, middle of chain) => D-Alanine + Two linked disacharide tetrapeptide and tripeptide murein units (uncrosslinked, middle of chain) | extracellular space | 3.4.16.4 | WP_072514691.1 | -
PGAMT: Phosphoglucosamine mutase | D-Glucosamine 1-phosphate <=> D-Glucosamine 6-phosphate | cytosol | 5.4.2.10 | WP_072513874.1 | -
UDCPDP: Undecaprenyl-diphosphatase | H2O + Undecaprenyl diphosphate => H+ + Phosphate + Undecaprenyl phosphate | cytosol | - | WP_072514727.1 | -
UDCPDPex: Undecaprenyl-diphosphatase (periplasm) | H2O + Undecaprenyl diphosphate => H+ + Phosphate + Undecaprenyl phosphate | extracellular space | - | WP_072514727.1 | -